# Atp10d
Organism: Mus musculus (translated from human by orthology)
Evidence: text mining, prediction, high-throughput screens or automatic expansion of pathway diagrams; not curated as such by hand
Identifier: Q8BU62

Text-mined or predicted regulation:
- Transcription factors without a cited paper, each regulates transcription of Atp10d: Cebpa, Ctcf, Ets1, Foxa1, Gata2, Spi1, Tfap2c [PAZAR, DoRothEA confidence D]; Stat1 [JASPAR, PAZAR, DoRothEA confidence C]